Organism: Paenochrobactrum gallinarii. Proteins placed by automatic annotation (unreviewed entries).

Sub-pathway: phenylpyruvate from prephenate
Step 1 of 1: prephenate dehydratase (EC 4.2.1.51). Genes: FHS77_001221 (A0A841LUZ0)
  prephenate + H(+) = 3-phenylpyruvate + CO2 + H2O [RHEA:21648]

Pathway: L-phenylalanine biosynthesis (amino-acid biosynthesis) in Paenochrobactrum gallinarii.
